Butanoate metabolism in Weissella kandleri DSM 20593
Subsystem of EMBL GEMs Weissella kandleri DSM 20593, a genome-scale metabolic model of Weissella kandleri DSM 20593. It holds 3 reactions and 1 gene.
The model file names no subsystems; reactions are grouped by the subsystem or pathway that their identifiers have in BiGG, VMH, KEGG or MetaCyc, so a group may be only a fragment of its pathway.

- ATP + Butyrate (n-C4:0) → ADP + Butanoyl phosphate in the cytosol. Butyrate kinase (EC 2.7.2.7), no gene assigned.
- Butanoyl-CoA + Phosphate ⇌ CoA + Butanoyl phosphate in the cytosol. Phosphate butyryltransferase (EC 2.3.1.19), encoded by WP_057755958.1.
- CO2 + H2O ⇌ H+ + Bicarbonate in the cytosol. HCO3 equilibration reaction (EC 4.2.1.1), spontaneous (no gene).